3-deoxy-D-manno-octulosonate biosynthesis in Sphingobacterium spiritivorum ATCC 33861

Class: Carbohydrate biosynthesis. Proteins placed by automatic annotation (unreviewed entries).

Sub-pathway: 3-deoxy-D-manno-octulosonate from D-ribulose 5-phosphate
Step 2 of 3: 3-deoxy-8-phosphooctulonate synthase (EC 2.5.1.55). Genes: kdsA (HMPREF0766_11976, D7VLX9)
  D-arabinose 5-phosphate + phosphoenolpyruvate + H2O = 3-deoxy-alpha-D-manno-2-octulosonate-8-phosphate + phosphate [RHEA:14053]
